Organism: Martelella radicis. Proteins placed by automatic annotation (unreviewed entries).

Sub-pathway: L-glutamate 5-semialdehyde from L-glutamate
Step 1 of 2: glutamate 5-kinase (EC 2.7.2.11). Genes: proB (GGR30_003004, A0A7W6KN04)
  L-glutamate + ATP = L-glutamyl 5-phosphate + ADP [RHEA:14877]
Step 2 of 2: glutamate-5-semialdehyde dehydrogenase (EC 1.2.1.41). Genes: proA (GGR30_003005, A0A7W6KNF5)
  L-glutamate 5-semialdehyde + phosphate + NADP(+) = L-glutamyl 5-phosphate + NADPH + H(+) [RHEA:19541]

Sub-pathway: L-proline from L-glutamate 5-semialdehyde
Step 1 of 1: pyrroline-5-carboxylate reductase (EC 1.5.1.2). Genes: proC (GGR30_001407, A0A7W6KKB6)
  L-proline + NADP(+) = (S)-1-pyrroline-5-carboxylate + NADPH + 2 H(+) [RHEA:14109]
  L-proline + NAD(+) = (S)-1-pyrroline-5-carboxylate + NADH + 2 H(+) [RHEA:14105]

Pathway: L-proline biosynthesis (amino-acid biosynthesis) in Martelella radicis.
